# Pyruvate metabolism - Leucobacter allii
KEGG pathway lall00620
Organism: Leucobacter allii (Prokaryotes > Bacteria > Actinomycetota > Leucobacter)
The steps and any description are KEGG's general ones. This genome's genes are matched to them by orthology.
Class: Metabolism > Carbohydrate metabolism

Pyruvate oxidation, pyruvate => acetyl-CoA (module M00307, complete in this genome)
(1) Pyruvate + Thiamin diphosphate => 2-(alpha-Hydroxyethyl)thiamine diphosphate. Pyruvate + Thiamin diphosphate <=> 2-(alpha-Hydroxyethyl)thiamine diphosphate + CO2 (R00014, EC 1.2.4.1). Catalysed by pyruvate dehydrogenase E1 component: aceE (MUN78_07460).
(2) 2-(alpha-Hydroxyethyl)thiamine diphosphate + Enzyme N6-(lipoyl)lysine <=> [Dihydrolipoyllysine-residue acetyltransferase] S-acetyldihydrolipoyllysine + Thiamin diphosphate (R03270, EC 1.2.4.1). Catalysed by pyruvate dehydrogenase E1 component: aceE.
(3) [Dihydrolipoyllysine-residue acetyltransferase] S-acetyldihydrolipoyllysine <=> Acetyl-CoA + Enzyme N6-(dihydrolipoyl)lysine. Acetyl-CoA + Enzyme N6-(dihydrolipoyl)lysine <=> CoA + [Dihydrolipoyllysine-residue acetyltransferase] S-acetyldihydrolipoyllysine (R02569, EC 2.3.1.12). Catalysed by pyruvate dehydrogenase E2 component (dihydrolipoyllysine-residue acetyltransferase): sucB (MUN78_07330), MUN78_14515.
* Alternative to steps 1-3: Pyruvate => Acetyl-CoA. Pyruvate + CoA + NAD+ <=> Acetyl-CoA + CO2 + NADH + H+ (R00209, EC 1.2.1.104). Catalysed by pyruvate dehydrogenase E1 component: aceE; dihydrolipoyl dehydrogenase: lpdA (MUN78_07325); pyruvate dehydrogenase E2 component (dihydrolipoyllysine-residue acetyltransferase): sucB, MUN78_14515.
(4) Enzyme N6-(dihydrolipoyl)lysine <=> Enzyme N6-(lipoyl)lysine. Enzyme N6-(dihydrolipoyl)lysine + NAD+ <=> Enzyme N6-(lipoyl)lysine + NADH + H+ (R07618, EC 1.8.1.4). Catalysed by dihydrolipoyl dehydrogenase: lpdA.

Further reactions
* Oxaloacetate <=> (S)-Malate. (S)-Malate + NAD+ <=> Oxaloacetate + NADH + H+ (R00342, EC 1.1.1.37). Catalysed by malate dehydrogenase: MUN78_09100.
* Phosphoenolpyruvate => Pyruvate. ATP + Pyruvate <=> ADP + Phosphoenolpyruvate (R00200, EC 2.7.1.40). Catalysed by pyruvate kinase: pyk (MUN78_06030).
* Acetate <=> Acetyl adenylate. ATP + Acetate <=> Diphosphate + Acetyl adenylate (R00316, EC 6.2.1.1). Catalysed by acetyl-CoA synthetase: MUN78_00405, acs (MUN78_09290), acs (MUN78_12720).
* Acetyl adenylate <=> Acetyl-CoA. Acetyl adenylate + CoA <=> AMP + Acetyl-CoA (R00236, EC 6.2.1.1). Catalysed by acetyl-CoA synthetase: MUN78_00405, acs.
* Acetyl-CoA => Acetoacetyl-CoA. 2 Acetyl-CoA <=> CoA + Acetoacetyl-CoA (R00238, EC 2.3.1.9). Catalysed by acetyl-CoA C-acetyltransferase: MUN78_00820.
* Acetyl-CoA => (S)-Malate. (S)-Malate + CoA <=> Acetyl-CoA + H2O + Glyoxylate (R00472, EC 2.3.3.9). Catalysed by malate synthase: aceB (MUN78_15140).
* (S)-Malate <=> Pyruvate. (S)-Malate + NAD+ <=> Pyruvate + CO2 + NADH + H+ (R00214, EC 1.1.1.38). Catalysed by malate dehydrogenase (oxaloacetate-decarboxylating): MUN78_14745.
* Pyruvate => Oxaloacetate. ATP + Pyruvate + HCO3- <=> ADP + Orthophosphate + Oxaloacetate (R00344, EC 6.4.1.1). Catalysed by pyruvate carboxylase: MUN78_05730.
* Pyruvate => Acetate. Pyruvate + Ubiquinone + H2O <=> Acetate + Ubiquinol + CO2 (R03145, EC 1.2.5.1). Catalysed by pyruvate dehydrogenase (quinone): poxB (MUN78_10555).
* Acetyl-CoA => Malonyl-CoA. ATP + Acetyl-CoA + HCO3- <=> ADP + Orthophosphate + Malonyl-CoA (R00742, EC 6.4.1.2). Catalysed by acetyl-CoA/propionyl-CoA/long-chain acyl-CoA carboxylase, biotin carboxylase, biotin carboxyl carrier protein: MUN78_13170.
* Acetyl-CoA => alpha-Isopropylmalate. alpha-Isopropylmalate + CoA <=> Acetyl-CoA + 3-Methyl-2-oxobutanoic acid + H2O (R01213, EC 2.3.3.13). Catalysed by 2-isopropylmalate synthase: MUN78_05495, leuA (MUN78_07720).
* Phosphoenolpyruvate => Pyruvate. Nucleoside triphosphate + Pyruvate <=> NDP + Phosphoenolpyruvate (R02320, EC 2.7.1.40). Catalysed by pyruvate kinase: pyk.
* Oxaloacetate <=> Phosphoenolpyruvate. GTP + Oxaloacetate <=> GDP + Phosphoenolpyruvate + CO2 (R00431, EC 4.1.1.32). Catalysed by phosphoenolpyruvate carboxykinase (GTP): MUN78_04330.
* Oxaloacetate <=> Phosphoenolpyruvate. ITP + Oxaloacetate <=> IDP + Phosphoenolpyruvate + CO2 (R00726, EC 4.1.1.32). Catalysed by phosphoenolpyruvate carboxykinase (GTP): MUN78_04330.
* (S)-Malate <=> Fumarate. (S)-Malate <=> Fumarate + H2O (R01082, EC 4.2.1.2). Catalysed by fumarate hydratase, class II: MUN78_11110.
* (S)-Malate <=> Oxaloacetate. (S)-Malate + FAD <=> Oxaloacetate + FADH2 (R01257, EC 1.1.5.4). Catalysed by malate dehydrogenase (quinone): mqo (MUN78_02630).
* Acetaldehyde <=> Acetate. Acetaldehyde + NAD+ + H2O <=> Acetate + NADH + H+ (R00710, EC 1.2.1.3). Catalysed by aldehyde dehydrogenase (NAD+): MUN78_01350, MUN78_02045, MUN78_02470.
* Acetaldehyde <=> Acetate. Acetaldehyde + NADP+ + H2O <=> Acetate + NADPH + H+ (R00711, EC 1.2.1.-). Catalysed by aldehyde dehydrogenase: MUN78_05615.

Other genes on the map
* MUN78_14245: alpha-hydroxy-acid oxidizing protein [K29125; EC 1.1.5.15]

Modules complete in this genome
* Pyruvate oxidation, pyruvate => acetyl-CoA (M00307)
